Paraburkholderia_fungorum_MAG_04_testmultiplegenomes (TheMEMOLab/SalmonMicrobialGenomeAtlas_SMGA): Valine, leucine and isoleucine degradation
Organism: Paraburkholderia fungorum
13 reactions and 45 genes.
The model file names no subsystems; reactions are grouped by the subsystem or pathway that their identifiers have in BiGG, VMH, KEGG or MetaCyc, so a group may be only a fragment of its pathway.

1. Methylmalonyl CoA CoA carbonylmutase, EC 5.4.99.2
   Succinyl-CoA → mmcoa_R  (cytosol)
   Genes: Paraburkholderia_fungorum_MAG_04__testmultiplegenomes.RAST.CDS.860

2. acetyl CoA propanoyl CoA 2 C acetyltransferase, EC 2.3.1.16, 2.3.1.9
   Acetyl-CoA + Propanoyl-CoA ⇌ Coenzyme A + 2-Methyl-3-acetoacetyl-CoA  (cytosol)
   Genes: (Paraburkholderia_fungorum_MAG_04__testmultiplegenomes.RAST.CDS.1436 or Paraburkholderia_fungorum_MAG_04__testmultiplegenomes.RAST.CDS.3051 or Paraburkholderia_fungorum_MAG_04__testmultiplegenomes.RAST.CDS.1437 or Paraburkholderia_fungorum_MAG_04__testmultiplegenomes.RAST.CDS.1206 or Paraburkholderia_fungorum_MAG_04__testmultiplegenomes.RAST.CDS.2608 or Paraburkholderia_fungorum_MAG_04__testmultiplegenomes.RAST.CDS.1430 or Paraburkholderia_fungorum_MAG_04__testmultiplegenomes.RAST.CDS.8262 or Paraburkholderia_fungorum_MAG_04__testmultiplegenomes.RAST.CDS.5428 or Paraburkholderia_fungorum_MAG_04__testmultiplegenomes.RAST.CDS.5382 or Paraburkholderia_fungorum_MAG_04__testmultiplegenomes.RAST.CDS.6443 or Paraburkholderia_fungorum_MAG_04__testmultiplegenomes.RAST.CDS.5462) or Paraburkholderia_fungorum_MAG_04__testmultiplegenomes.RAST.CDS.1146

3. 2S 3S 3 hydroxy 2 methylbutanoyl CoA NAD plus oxidoreductase, EC 1.1.1.178, 1.1.1.35
   Nicotinamide adenine dinucleotide + (S)-3-Hydroxy-2-methylbutyryl-CoA ⇌ H+ + Nicotinamide adenine dinucleotide - reduced + 2-Methyl-3-acetoacetyl-CoA  (cytosol)
   Genes: Paraburkholderia_fungorum_MAG_04__testmultiplegenomes.RAST.CDS.1667 or Paraburkholderia_fungorum_MAG_04__testmultiplegenomes.RAST.CDS.7944 or Paraburkholderia_fungorum_MAG_04__testmultiplegenomes.RAST.CDS.2810 or Paraburkholderia_fungorum_MAG_04__testmultiplegenomes.RAST.CDS.6709 or Paraburkholderia_fungorum_MAG_04__testmultiplegenomes.RAST.CDS.2609 or Paraburkholderia_fungorum_MAG_04__testmultiplegenomes.RAST.CDS.992 or Paraburkholderia_fungorum_MAG_04__testmultiplegenomes.RAST.CDS.5461

4. L Leucine 2 oxoglutarate aminotransferase, EC 2.6.1.42, 2.6.1.6, 2.6.1.67
   2-Oxoglutarate + L-Leucine ⇌ L-Glutamate + 4-Methyl-2-oxopentanoate  (cytosol)
   Genes: Paraburkholderia_fungorum_MAG_04__testmultiplegenomes.RAST.CDS.5885

5. L Valine 2 oxoglutarate aminotransferase, EC 2.6.1.42, 2.6.1.6
   2-Oxoglutarate + L-Valine ⇌ L-Glutamate + 3-Methyl-2-oxobutanoate  (cytosol)
   Genes: Paraburkholderia_fungorum_MAG_04__testmultiplegenomes.RAST.CDS.5885

6. L Isoleucine 2 oxoglutarate aminotransferase, EC 2.6.1.42
   2-Oxoglutarate + L-Isoleucine ⇌ L-Glutamate + (S)-3-Methyl-2-oxopentanoate  (cytosol)
   Genes: Paraburkholderia_fungorum_MAG_04__testmultiplegenomes.RAST.CDS.5885

7. S 3 Hydroxy 3 methylglutaryl CoA hydro lyase trans 3 methylglutaconyl CoA forming, EC 4.2.1.18
   Hydroxymethylglutaryl CoA ⇌ H2O + 3-Methylglutaconyl-CoA  (cytosol)
   Genes: Paraburkholderia_fungorum_MAG_04__testmultiplegenomes.RAST.CDS.8607 or Paraburkholderia_fungorum_MAG_04__testmultiplegenomes.RAST.CDS.3381

8. 3 methylbutanoyl CoA acceptor 2 3 oxidoreductase, EC 1.3.8.4, 1.3.99.10, 1.3.99.3
   Flavin adenine dinucleotide reduced + 3-Methylbut-2-enoyl-CoA → H+ + Flavin adenine dinucleotide oxidized + Isovaleryl-CoA  (cytosol)
   Genes: Paraburkholderia_fungorum_MAG_04__testmultiplegenomes.RAST.CDS.3383

9. 3 Methylcrotonoyl CoA carbon dioxide ligase ADP forming, EC 6.4.1.4
   ATP + Bicarbonate + 3-Methylbut-2-enoyl-CoA → H+ + ADP + Phosphate + 3-Methylglutaconyl-CoA  (cytosol)
   Genes: Paraburkholderia_fungorum_MAG_04__testmultiplegenomes.RAST.CDS.3380 or Paraburkholderia_fungorum_MAG_04__testmultiplegenomes.RAST.CDS.3382

10. L Alanine 3 oxopropanoate aminotransferase, EC 2.6.1.18
   L-Alanine + 2-Methyl-3-oxopropanoate ⇌ Pyruvate + 3aib_L  (cytosol)
   Genes: Paraburkholderia_fungorum_MAG_04__testmultiplegenomes.RAST.CDS.5074 or Paraburkholderia_fungorum_MAG_04__testmultiplegenomes.RAST.CDS.618 or Paraburkholderia_fungorum_MAG_04__testmultiplegenomes.RAST.CDS.8923

11. 2S 3S 3 Hydroxy 2 methylbutanoyl CoA hydro liase, EC 4.2.1.17
   (S)-3-Hydroxy-2-methylbutyryl-CoA ⇌ H2O + Trans-2-Methylbut-2-enoyl-CoA  (cytosol)
   Genes: Paraburkholderia_fungorum_MAG_04__testmultiplegenomes.RAST.CDS.4197 or Paraburkholderia_fungorum_MAG_04__testmultiplegenomes.RAST.CDS.1145 or Paraburkholderia_fungorum_MAG_04__testmultiplegenomes.RAST.CDS.1441 or Paraburkholderia_fungorum_MAG_04__testmultiplegenomes.RAST.CDS.5476 or Paraburkholderia_fungorum_MAG_04__testmultiplegenomes.RAST.CDS.6706 or Paraburkholderia_fungorum_MAG_04__testmultiplegenomes.RAST.CDS.7919 or Paraburkholderia_fungorum_MAG_04__testmultiplegenomes.RAST.CDS.1456 or Paraburkholderia_fungorum_MAG_04__testmultiplegenomes.RAST.CDS.8608 or Paraburkholderia_fungorum_MAG_04__testmultiplegenomes.RAST.CDS.2810 or Paraburkholderia_fungorum_MAG_04__testmultiplegenomes.RAST.CDS.4926 or Paraburkholderia_fungorum_MAG_04__testmultiplegenomes.RAST.CDS.1667 or Paraburkholderia_fungorum_MAG_04__testmultiplegenomes.RAST.CDS.2609 or Paraburkholderia_fungorum_MAG_04__testmultiplegenomes.RAST.CDS.6655 or Paraburkholderia_fungorum_MAG_04__testmultiplegenomes.RAST.CDS.5336 or Paraburkholderia_fungorum_MAG_04__testmultiplegenomes.RAST.CDS.6420 or Paraburkholderia_fungorum_MAG_04__testmultiplegenomes.RAST.CDS.5492 or Paraburkholderia_fungorum_MAG_04__testmultiplegenomes.RAST.CDS.7915 or Paraburkholderia_fungorum_MAG_04__testmultiplegenomes.RAST.CDS.936

12. S 3 Hydroxyisobutyryl CoA hydro lyase, EC 4.2.1.17
   H2O + 2-Methylprop-2-enoyl-CoA ⇌ (S)-3-Hydroxyisobutyryl-CoA  (cytosol)
   Genes: Paraburkholderia_fungorum_MAG_04__testmultiplegenomes.RAST.CDS.2609 or Paraburkholderia_fungorum_MAG_04__testmultiplegenomes.RAST.CDS.6655 or Paraburkholderia_fungorum_MAG_04__testmultiplegenomes.RAST.CDS.5336 or Paraburkholderia_fungorum_MAG_04__testmultiplegenomes.RAST.CDS.6420 or Paraburkholderia_fungorum_MAG_04__testmultiplegenomes.RAST.CDS.5492 or Paraburkholderia_fungorum_MAG_04__testmultiplegenomes.RAST.CDS.7915 or Paraburkholderia_fungorum_MAG_04__testmultiplegenomes.RAST.CDS.936 or Paraburkholderia_fungorum_MAG_04__testmultiplegenomes.RAST.CDS.4197 or Paraburkholderia_fungorum_MAG_04__testmultiplegenomes.RAST.CDS.1145 or Paraburkholderia_fungorum_MAG_04__testmultiplegenomes.RAST.CDS.1441 or Paraburkholderia_fungorum_MAG_04__testmultiplegenomes.RAST.CDS.5476 or Paraburkholderia_fungorum_MAG_04__testmultiplegenomes.RAST.CDS.7919 or Paraburkholderia_fungorum_MAG_04__testmultiplegenomes.RAST.CDS.6706 or Paraburkholderia_fungorum_MAG_04__testmultiplegenomes.RAST.CDS.1456 or Paraburkholderia_fungorum_MAG_04__testmultiplegenomes.RAST.CDS.8608 or Paraburkholderia_fungorum_MAG_04__testmultiplegenomes.RAST.CDS.2810 or Paraburkholderia_fungorum_MAG_04__testmultiplegenomes.RAST.CDS.4926 or Paraburkholderia_fungorum_MAG_04__testmultiplegenomes.RAST.CDS.1667

13. S 3 Hydroxyisobutyryl CoA hydrolase, EC 3.1.2.4
   H2O + (S)-3-Hydroxyisobutyryl-CoA → H+ + Coenzyme A + 3-Hydroxy-2-methylpropanoate  (cytosol)
   Genes: Paraburkholderia_fungorum_MAG_04__testmultiplegenomes.RAST.CDS.3262